Organism: Ulvibacterium marinum. Proteins placed by automatic annotation (unreviewed entries).

Sub-pathway: glutathione from L-cysteine and L-glutamate
Step 2 of 2: glutathione synthase (EC 6.3.2.3). Genes: gshB (D7Z94_09930, A0A3B0CB50)
  gamma-L-glutamyl-L-cysteine + glycine + ATP = glutathione + ADP + phosphate + H(+) [RHEA:13557]

Pathway: glutathione biosynthesis (sulfur metabolism) in Ulvibacterium marinum.
